L-valine degradation in Belnapia rosea

Class: Amino-acid degradation. Proteins placed by automatic annotation (unreviewed entries).

Member: 3-hydroxyisobutyrate dehydrogenase (EC 1.1.1.31). Genes: SAMN04487779_1001241 (A0A1G6JQN5)
  3-hydroxy-2-methylpropanoate + NAD(+) = 2-methyl-3-oxopropanoate + NADH + H(+) [RHEA:17681]
